Carbohydrates and related molecules in Streptomyces rimosus subsp rimosus NRRL ISP 5260
Subsystem of EMBL GEMs Streptomyces rimosus subsp rimosus NRRL ISP 5260, a genome-scale metabolic model of Streptomyces rimosus subsp rimosus NRRL ISP 5260. It holds 13 reactions and 10 genes.
The model file names no subsystems; reactions are grouped by the subsystem or pathway that their identifiers have in BiGG, VMH, KEGG or MetaCyc, so a group may be only a fragment of its pathway.

1. Alpha amylase (AAMYL_1), EC 3.2.1.1
   Starch -> Dextrin  (extracellular space)
   Genes: WP_003982820.1

2. Aldehyde dehydrogenase  propanal  NAD (ALDD3)
   H2O + NAD+ + Propanal -> 2 H+ + NADH + Propionate (n-C3:0)  (cytosol)
   Genes: WP_003984640.1 or WP_003985547.1

3. Aldehyde dehydrogenase  aminoacetaldehyde  NAD (ALDD31_1)
   H2O + NAD+ + Aminoacetaldehyde -> Glycine + H+ + NADH  (cytosol)
   Genes: WP_003984640.1 or WP_003985547.1

4. Aldehyde dehydrogenase  hexanal  NAD (ALDD6), EC 1.2.1.3, 1.2.1.36, 1.2.1.48
   H2O + NAD+ + Hexanal -> 2 H+ + Hexanoate (n-C6:0) + NADH  (cytosol)
   Genes: WP_003984640.1 or WP_003985547.1

5. Arabinose reductase (ARABRr), EC 1.1.1.2, 1.1.1.21
   L-Arabinose + H+ + NADPH <-> NADP+ + L Arabinitol  (cytosol)
   Genes: WP_003983632.1

6. FORAMD, EC 3.5.1.49
   H2O + Formamide -> Formate + Ammonium  (cytosol)
   Genes: WP_003985146.1

7. Glyoxalate carboligase (GLXCBL), EC 4.1.1.47
   2 Glyoxylate + H+ -> CO2 + 2 Hydroxy 3 oxopropanoate  (cytosol)
   Genes: WP_003983310.1

8. 2 hydroxy 3 oxopropionate reductase  NAD (HOXPRx), EC 1.1.1, 1.1.1.60
   (R)-Glycerate + NAD+ <-> H+ + NADH + 2 Hydroxy 3 oxopropanoate  (cytosol)
   Genes: WP_003985113.1

9. Gluconokinase (GNKr), EC 2.7.1.12
   ATP + D Gluconate -> 6-Phospho-D-gluconate + ADP + H+  (cytosol)

10. Alpha N arabinofuranosidase (LAAF)
   3 H2O + Alpha L Arabinan -> 3 L-Arabinose  (extracellular space)
   Genes: WP_003986190.1

11. B phosphoglucomutase (PGMT_B), EC 5.4.2.6
   Beta D glucose 6 phosphate <-> Beta D Glucose 1 phosphate  (cytosol)

12. Salicin 6 phosphate glucohydrolase (S6PG), EC 3.2.1.86
   H2O + Salicin 6-phosphate -> D-Glucose 6-phosphate + 2 Hydroxymethyl phenol  (cytosol)
   Genes: WP_030179695.1

13. Tartrate decarboxylase (TARTDC), EC 4.1.1.73
   H+ + L-tartrate -> CO2 + (R)-Glycerate  (cytosol)
   Genes: WP_003981387.1